A KEGG organism pathway
Organism: Shinella zoogloeoides (Prokaryotes > Bacteria > Alphaproteobacteria > Shinella)
Genes are placed on KEGG's reference pathway by orthology. The organism may not use every step.

## Reactions
  Succinate + Quinone => Fumarate + Hydroquinone. Quinone + Succinate <=> Hydroquinone + Fumarate (R02164, EC 1.3.5.1). Catalysed by succinate dehydrogenase flavoprotein subunit: sdhA (K8M09_15900); succinate dehydrogenase iron-sulfur subunit: K8M09_15895; succinate dehydrogenase cytochrome b subunit: sdhC (K8M09_15910); succinate dehydrogenase membrane anchor subunit: sdhD (K8M09_15905).
  Ubiquinone + NADH + H+ => Ubiquinol + NAD+. Ubiquinone + NADH + H+ + 4 H+ <=> Ubiquinol + NAD+ + 4 H+ (R11945, EC 7.1.1.2). Catalysed by NADH-quinone oxidoreductase subunit A: K8M09_06215; NADH-quinone oxidoreductase subunit B: K8M09_06220; NADH-quinone oxidoreductase subunit C: K8M09_06225; NADH-quinone oxidoreductase subunit D: K8M09_06230; NADH-quinone oxidoreductase subunit E: K8M09_06235, K8M09_06245; NADH-quinone oxidoreductase subunit F: nuoF (K8M09_06240); NADH-quinone oxidoreductase subunit G: nuoG (K8M09_06250); NADH-quinone oxidoreductase subunit H: nuoH (K8M09_06255); NADH-quinone oxidoreductase subunit I: nuoI (K8M09_06260); NADH-quinone oxidoreductase subunit J: K8M09_06265; NADH-quinone oxidoreductase subunit K: nuoK (K8M09_06270); NADH-quinone oxidoreductase subunit L: nuoL (K8M09_06275); NADH-quinone oxidoreductase subunit M: K8M09_06280; NADH-quinone oxidoreductase subunit N: nuoN (K8M09_06285).

## Other genes on the map
  petA (K8M09_11600): ubiquinol-cytochrome c reductase iron-sulfur subunit [K00411; EC 7.1.1.8]
  K8M09_11595: cytochrome b N-terminal domain-containing protein [K00412]
  K8M09_11590: cytochrome c1 [K00413]
  K8M09_03760: heme o synthase [K02257; EC 2.5.1.141]
  cyoD (K8M09_19880): cytochrome o ubiquinol oxidase subunit IV [K02300]
  cyoD (K8M09_22895): cytochrome o ubiquinol oxidase subunit IV [K02300]
  K8M09_03775: cytochrome c oxidase subunit 3 [K02276; EC 7.1.1.9]
  ctaD (K8M09_03755): cytochrome c oxidase subunit I [K02274; EC 7.1.1.9]
  coxB (K8M09_03750): cytochrome c oxidase subunit II [K02275; EC 7.1.1.9]
  K8M09_03770: cytochrome c oxidase assembly protein [K02258]
  K8M09_05990: COX15/CtaA family protein [K02259; EC 1.17.99.9]
  ccoN (K8M09_09520): cytochrome-c oxidase, cbb3-type subunit I [K00404; EC 7.1.1.9]
  ccoO (K8M09_09515): cytochrome-c oxidase, cbb3-type subunit II [K00405]
  K8M09_09510: cbb3-type cytochrome c oxidase subunit 3 [K00407]
  ccoP (K8M09_09505): cytochrome-c oxidase, cbb3-type subunit III [K00406]
  cyoC (K8M09_19875): cytochrome o ubiquinol oxidase subunit III [K02299]
  cyoC (K8M09_22890): cytochrome o ubiquinol oxidase subunit III [K02299]
  cyoB (K8M09_19870): cytochrome o ubiquinol oxidase subunit I [K02298; EC 7.1.1.3]
  K8M09_22885: cbb3-type cytochrome c oxidase subunit I [K02298; EC 7.1.1.3]
  cyoA (K8M09_19865): ubiquinol oxidase subunit II [K02297; EC 7.1.1.3]
  K8M09_01505: cytochrome c family protein [K08738]
  K8M09_11815: cytochrome c family protein [K08738]
  atpA (K8M09_15785): F0F1 ATP synthase subunit alpha [K02111; EC 7.1.2.2, 7.2.2.1]
  atpD (K8M09_15775): F0F1 ATP synthase subunit beta [K02112; EC 7.1.2.2, 7.2.2.1]
  K8M09_15780: F0F1 ATP synthase subunit gamma [K02115]
  K8M09_15790: F0F1 ATP synthase subunit delta [K02113]
  K8M09_15770: F0F1 ATP synthase subunit epsilon [K02114]
  K8M09_03440: F0F1 ATP synthase subunit A [K02108]
  K8M09_03450: F0F1 ATP synthase subunit B [K02109]
  K8M09_03455: F0F1 ATP synthase subunit B [K02109]
  K8M09_03445: F0F1 ATP synthase subunit C [K02110]
  ppa (K8M09_15980): inorganic diphosphatase [K01507; EC 3.6.1.1]
  K8M09_04200: RNA degradosome polyphosphate kinase [K00937; EC 2.7.4.1]
  ppk2 (K8M09_00780): polyphosphate kinase 2 [K22468; EC 2.7.4.34]

The pathway described above: Oxidative phosphorylation - Shinella zoogloeoides
KEGG pathway szo00190
Class: Metabolism > Energy metabolism

## Modules complete in this genome
  Cytochrome c oxidase, cbb3-type (M00156)
  NADH:quinone oxidoreductase, prokaryotes (M00144)
  Succinate dehydrogenase, prokaryotes (M00149)
  Cytochrome bc1 complex respiratory unit (M00151)
  Cytochrome c oxidase, prokaryotes (M00155)
  Cytochrome o ubiquinol oxidase (M00417)
  F-type ATPase, prokaryotes and chloroplasts (M00157)
